Nitrate reduction (denitrification) in Marinobacter zhejiangensis

Class: Nitrogen metabolism. Proteins placed by automatic annotation (unreviewed entries).

Sub-pathway: dinitrogen from nitrate
Step 4 of 4: nitrous-oxide reductase (EC 1.7.2.4). Genes: nosZ (SAMN04487963_3367, A0A1I4SX89)
  N2 + 2 Fe(III)-[cytochrome c] + H2O = nitrous oxide + 2 Fe(II)-[cytochrome c] + 2 H(+) [RHEA:43108]
